Organism: Streptomyces nanshensis. Proteins placed by automatic annotation (unreviewed entries).

Sub-pathway: phosphatidate from CDP-diacylglycerol
Step 1 of 1: CDP-diacylglycerol diphosphatase (EC 3.6.1.26). Genes: AN218_00740 (A0A1E7LDQ7)
  a CDP-1,2-diacyl-sn-glycerol + H2O = a 1,2-diacyl-sn-glycero-3-phosphate + CMP + 2 H(+) [RHEA:15221]

Pathway: CDP-diacylglycerol degradation (phospholipid metabolism) in Streptomyces nanshensis.
